A KEGG organism pathway
Organism: Molothrus aeneus (bronzed cowbird) (Eukaryotes > Animals > Birds > Passeriformes)
Genes are placed on KEGG's reference pathway by orthology. The organism may not use every step.
Only part of this genome's gene assignments is listed here.

[Genes]
NGFR (136567498): tumor necrosis factor receptor superfamily member 16 [K02583]
CHRNA1 (136558757): nicotinic acetylcholine receptor alpha-1 [K04803]
NCAM1 (136565738): neural cell adhesion molecule [K06491]
NCAM2 (136571504): neural cell adhesion molecule [K06491]
NECTIN4 (136568326): poliovirus receptor-related 4 [K06593]

This pathway is Virion - Ebolavirus, Lyssavirus and Morbillivirus - Molothrus aeneus (bronzed cowbird).
KEGG pathway maen03265
Class: Genetic Information Processing > Information processing in viruses
